MapMan bin: Coenzyme metabolism > tetrahydrofolate metabolism > tetrahydrofolate (THF) interconversions
Species: Setaria italica
Database: MapMan bin assignment (PLAZA 5.0)
Identifier: 7.5.7
Parent bin: Coenzyme metabolism > tetrahydrofolate metabolism
Child terms with annotated genes: Coenzyme metabolism > tetrahydrofolate metabolism > tetrahydrofolate (THF) interconversions > 10-formyl-THF synthetase (1); Coenzyme metabolism > tetrahydrofolate metabolism > tetrahydrofolate (THF) interconversions > bifunctional 5,10-methylene-THF dehydrogenase and 5,10-methenyl-THF cyclohydrolase (3); Coenzyme metabolism > tetrahydrofolate metabolism > tetrahydrofolate (THF) interconversions > 5,10-methenyl-THF synthetase (2); Coenzyme metabolism > tetrahydrofolate metabolism > tetrahydrofolate (THF) interconversions > 5,10-methylene-THF reductase (1); Coenzyme metabolism > tetrahydrofolate metabolism > tetrahydrofolate (THF) interconversions > 5-formyl-THF cycloligase (1)

Coenzyme metabolism > tetrahydrofolate metabolism > tetrahydrofolate (THF) interconversions > 10-formyl-THF synthetase (1):
Seita.2G223900

Coenzyme metabolism > tetrahydrofolate metabolism > tetrahydrofolate (THF) interconversions > bifunctional 5,10-methylene-THF dehydrogenase and 5,10-methenyl-THF cyclohydrolase (3):
- Seita.3G036900
- Seita.1G109700
- Seita.2G178100

Coenzyme metabolism > tetrahydrofolate metabolism > tetrahydrofolate (THF) interconversions > 5,10-methenyl-THF synthetase (2):
Seita.7G290700 Seita.7G290800

Coenzyme metabolism > tetrahydrofolate metabolism > tetrahydrofolate (THF) interconversions > 5,10-methylene-THF reductase (1):
Seita.9G039100

Coenzyme metabolism > tetrahydrofolate metabolism > tetrahydrofolate (THF) interconversions > 5-formyl-THF cycloligase (1):
Seita.2G367600
